A KEGG organism pathway
Organism: Saprospira grandis (Prokaryotes > Bacteria > Bacteroidota > Saprospira)
Derived from the reference map by orthology, which does not show that the pathway is active here.

## Genes
- pepC (SGRA_2848): peptidase C1B bleomycin hydrolase [K01372; EC 3.4.22.40]
- hutH (SGRA_1396): histidine ammonia-lyase [K01745; EC 4.3.1.3]

The pathway described above: Cornified envelope formation - Saprospira grandis
KEGG pathway sgn04382
Class: Organismal Systems > Development and regeneration
